1-deoxy-D-xylulose 5-phosphate biosynthesis in Plasmodium inui San Antonio 1

Class: Metabolic intermediate biosynthesis. Proteins placed by automatic annotation (unreviewed entries).

Other members. Genes: C922_01861 (W7AQH1)
